# Riboflavin metabolism - Staphylococcus pasteuri
KEGG pathway spas00740
Organism: Staphylococcus pasteuri (Prokaryotes > Bacteria > Bacilli > Staphylococcus)
Genes are placed on KEGG's reference pathway by orthology. The organism may not use every step.
Class: Metabolism > Metabolism of cofactors and vitamins

[Riboflavin biosynthesis, plants and bacteria, GTP => riboflavin/FMN/FAD (module M00125, complete in this genome)]
(1) GTP => 2,5-Diamino-6-(5-phospho-D-ribosylamino)pyrimidin-4(3H)-one. GTP + 4 H2O <=> Formate + 2,5-Diamino-6-(5-phospho-D-ribosylamino)pyrimidin-4(3H)-one + 2 Orthophosphate (R00425, EC 3.5.4.25). Catalysed by 3,4-dihydroxy 2-butanone 4-phosphate synthase / GTP cyclohydrolase II: STP1_0330.
(2) 2,5-Diamino-6-(5-phospho-D-ribosylamino)pyrimidin-4(3H)-one => 5-Amino-6-(5'-phosphoribosylamino)uracil. 2,5-Diamino-6-(5-phospho-D-ribosylamino)pyrimidin-4(3H)-one + H2O <=> 5-Amino-6-(5'-phosphoribosylamino)uracil + Ammonia (R03459, EC 3.5.4.26). Catalysed by diaminohydroxyphosphoribosylaminopyrimidine deaminase / 5-amino-6-(5-phosphoribosylamino)uracil reductase: ribD (STP1_0332).
(3) 5-Amino-6-(5'-phosphoribosylamino)uracil => 5-Amino-6-(5'-phospho-D-ribitylamino)uracil. 5-Amino-6-(5'-phospho-D-ribitylamino)uracil + NADP+ <=> 5-Amino-6-(5'-phosphoribosylamino)uracil + NADPH + H+ (R03458, EC 1.1.1.193). Catalysed by diaminohydroxyphosphoribosylaminopyrimidine deaminase / 5-amino-6-(5-phosphoribosylamino)uracil reductase: ribD.
(4) 5-Amino-6-(5'-phospho-D-ribitylamino)uracil => 5-Amino-6-(1-D-ribitylamino)uracil. 5-Amino-6-(5'-phospho-D-ribitylamino)uracil + H2O <=> 5-Amino-6-(1-D-ribitylamino)uracil + Orthophosphate (R07280, EC 3.1.3.104). Catalysed by 5-amino-6-(5-phospho-D-ribitylamino)uracil phosphatase: STP1_2053.
(5) New starting compound: D-Ribulose 5-phosphate => L-3,4-Dihydroxybutan-2-one 4-phosphate. D-Ribulose 5-phosphate <=> L-3,4-Dihydroxybutan-2-one 4-phosphate + Formate (R07281, EC 4.1.99.12). Catalysed by 3,4-dihydroxy 2-butanone 4-phosphate synthase / GTP cyclohydrolase II: STP1_0330.
(6) 5-Amino-6-(1-D-ribitylamino)uracil + L-3,4-Dihydroxybutan-2-one 4-phosphate => 6,7-Dimethyl-8-(D-ribityl)lumazine. 5-Amino-6-(1-D-ribitylamino)uracil + L-3,4-Dihydroxybutan-2-one 4-phosphate <=> 6,7-Dimethyl-8-(D-ribityl)lumazine + 2 H2O + Orthophosphate (R04457, EC 2.5.1.78). Catalysed by 6,7-dimethyl-8-ribityllumazine synthase: STP1_0329.
(7) 6,7-Dimethyl-8-(D-ribityl)lumazine => Riboflavin. 2 6,7-Dimethyl-8-(D-ribityl)lumazine <=> Riboflavin + 5-Amino-6-(1-D-ribitylamino)uracil (R00066, EC 2.5.1.9). Catalysed by riboflavin synthase: STP1_0331.
(8) Riboflavin => FMN. ATP + Riboflavin <=> ADP + FMN (R00549, EC 2.7.1.26). Catalysed by riboflavin kinase / FMN adenylyltransferase: ribF (STP1_2302).
(9) FMN => FAD. ATP + FMN <=> Diphosphate + FAD (R00161, EC 2.7.7.2). Catalysed by riboflavin kinase / FMN adenylyltransferase: ribF.

[Further reactions]
- FMN => Reduced FMN. Reduced FMN + NADP+ <=> FMN + NADPH + H+ (R05706, EC 1.5.1.38). Catalysed by FMN reductase (NADPH): STP1_1508.
- Dimethylallyl diphosphate => Dimethylallyl phosphate. Dimethylallyl diphosphate + H2O <=> Dimethylallyl phosphate + Orthophosphate (R12896, EC 3.6.1.-). Catalysed by ADP-ribose diphosphatase: STP1_0079.
- Prenol => Dimethylallyl phosphate. Prenol + ATP <=> Dimethylallyl phosphate + ADP (R12897, EC 2.7.1.-). Catalysed by hydroxyethylthiazole kinase: STP1_0527.

[Modules complete in this genome]
- Riboflavin biosynthesis, plants and bacteria, GTP => riboflavin/FMN/FAD (M00125)
